A KEGG organism pathway
Organism: Providencia hangzhouensis (Prokaryotes > Bacteria > Enterobacteria > Providencia)
The steps and any description are KEGG's general ones. This genome's genes are matched to them by orthology.

## Reaction sequence 1
Step 1: 5-Phospho-alpha-D-ribose 1-diphosphate + L-Glutamine => 5-Phosphoribosylamine. 5-Phosphoribosylamine + Diphosphate + L-Glutamate <=> L-Glutamine + 5-Phospho-alpha-D-ribose 1-diphosphate + H2O (R01072, EC 2.4.2.14). Catalysed by amidophosphoribosyltransferase: purF (PZ638_08055).
Step 2: 5-Phosphoribosylamine => 5'-Phosphoribosylglycinamide. ATP + 5-Phosphoribosylamine + Glycine <=> ADP + Orthophosphate + 5'-Phosphoribosylglycinamide (R04144, EC 6.3.4.13). Catalysed by phosphoribosylamine---glycine ligase: purD (PZ638_01875).
Step 3: 5'-Phosphoribosylglycinamide => 5'-Phosphoribosyl-N-formylglycinamide. 10-Formyltetrahydrofolate + 5'-Phosphoribosylglycinamide <=> Tetrahydrofolate + 5'-Phosphoribosyl-N-formylglycinamide (R04325, EC 2.1.2.2). Catalysed by phosphoribosylglycinamide formyltransferase 1: purN (PZ638_09455). Alternatively: Formate + ATP + 5'-Phosphoribosylglycinamide <=> ADP + Orthophosphate + 5'-Phosphoribosyl-N-formylglycinamide (R06974, EC 6.3.1.21). Catalysed by phosphoribosylglycinamide formyltransferase 2: purT (PZ638_04915).
Step 4: 5'-Phosphoribosyl-N-formylglycinamide => 2-(Formamido)-N1-(5'-phosphoribosyl)acetamidine. ATP + 5'-Phosphoribosyl-N-formylglycinamide + L-Glutamine + H2O <=> ADP + Orthophosphate + 2-(Formamido)-N1-(5'-phosphoribosyl)acetamidine + L-Glutamate (R04463, EC 6.3.5.3). Catalysed by phosphoribosylformylglycinamidine synthase: purL (PZ638_07330).
Step 5: 2-(Formamido)-N1-(5'-phosphoribosyl)acetamidine => Aminoimidazole ribotide. ATP + 2-(Formamido)-N1-(5'-phosphoribosyl)acetamidine <=> ADP + Orthophosphate + Aminoimidazole ribotide (R04208, EC 6.3.3.1). Catalysed by phosphoribosylformylglycinamidine cyclo-ligase: purM (PZ638_09460).
Step 6: Aminoimidazole ribotide => 5-Carboxyamino-1-(5-phospho-D-ribosyl)imidazole. ATP + Aminoimidazole ribotide + HCO3- <=> ADP + Orthophosphate + 5-Carboxyamino-1-(5-phospho-D-ribosyl)imidazole (R07404, EC 6.3.4.18). Catalysed by 5-(carboxyamino)imidazole ribonucleotide synthase: purK (PZ638_05360).
Step 7: 5-Carboxyamino-1-(5-phospho-D-ribosyl)imidazole <=> 1-(5-Phospho-D-ribosyl)-5-amino-4-imidazolecarboxylate (R07405, EC 5.4.99.18). Catalysed by 5-(carboxyamino)imidazole ribonucleotide mutase: purE (PZ638_05365).
Step 8: 1-(5-Phospho-D-ribosyl)-5-amino-4-imidazolecarboxylate <=> 1-(5'-Phosphoribosyl)-5-amino-4-(N-succinocarboxamide)-imidazole. ATP + 1-(5-Phospho-D-ribosyl)-5-amino-4-imidazolecarboxylate + L-Aspartate <=> ADP + Orthophosphate + 1-(5'-Phosphoribosyl)-5-amino-4-(N-succinocarboxamide)-imidazole (R04591, EC 6.3.2.6). Catalysed by phosphoribosylaminoimidazole-succinocarboxamide synthase: PZ638_09515.
Step 9: 1-(5'-Phosphoribosyl)-5-amino-4-(N-succinocarboxamide)-imidazole <=> 1-(5'-Phosphoribosyl)-5-amino-4-imidazolecarboxamide. 1-(5'-Phosphoribosyl)-5-amino-4-(N-succinocarboxamide)-imidazole <=> Fumarate + 1-(5'-Phosphoribosyl)-5-amino-4-imidazolecarboxamide (R04559, EC 4.3.2.2). Catalysed by adenylosuccinate lyase: PZ638_00590, purB (PZ638_09145).
Step 10: 1-(5'-Phosphoribosyl)-5-amino-4-imidazolecarboxamide => 1-(5'-Phosphoribosyl)-5-formamido-4-imidazolecarboxamide. 10-Formyltetrahydrofolate + 1-(5'-Phosphoribosyl)-5-amino-4-imidazolecarboxamide <=> Tetrahydrofolate + 1-(5'-Phosphoribosyl)-5-formamido-4-imidazolecarboxamide (R04560, EC 2.1.2.3). Catalysed by phosphoribosylaminoimidazolecarboxamide formyltransferase / IMP cyclohydrolase: purH (PZ638_01880).
Step 11: 1-(5'-Phosphoribosyl)-5-formamido-4-imidazolecarboxamide <=> IMP. IMP + H2O <=> 1-(5'-Phosphoribosyl)-5-formamido-4-imidazolecarboxamide (R01127, EC 3.5.4.10). Catalysed by phosphoribosylaminoimidazolecarboxamide formyltransferase / IMP cyclohydrolase: purH.

## Reaction sequence 2
Step 1: IMP => Xanthosine 5'-phosphate. IMP + NAD+ + H2O <=> Xanthosine 5'-phosphate + NADH + H+ (R01130, EC 1.1.1.205). Catalysed by IMP dehydrogenase: guaB (PZ638_09615).
Step 2: Xanthosine 5'-phosphate => GMP. ATP + Xanthosine 5'-phosphate + Ammonia <=> AMP + Diphosphate + GMP (R01230, EC 6.3.5.2). Catalysed by GMP synthase (glutamine-hydrolysing): guaA (PZ638_09620). Alternatively: ATP + Xanthosine 5'-phosphate + L-Glutamine + H2O <=> AMP + Diphosphate + GMP + L-Glutamate (R01231, EC 6.3.5.2). Catalysed by GMP synthase (glutamine-hydrolysing): guaA.
Step 3: GMP <=> GDP. ATP + GMP <=> ADP + GDP (R00332, EC 2.7.4.8). Catalysed by guanylate kinase: gmk (PZ638_01265).
Step 4: GDP <=> GTP. ATP + GDP <=> ADP + GTP (R00330, EC 2.7.4.6). Catalysed by nucleoside-diphosphate kinase: ndk (PZ638_07585).

## Reaction sequence 3
Step 1: IMP => N6-(1,2-Dicarboxyethyl)-AMP. GTP + IMP + L-Aspartate <=> GDP + Orthophosphate + N6-(1,2-Dicarboxyethyl)-AMP (R01135, EC 6.3.4.4). Catalysed by adenylosuccinate synthase: PZ638_19300.
Step 2: N6-(1,2-Dicarboxyethyl)-AMP => AMP. N6-(1,2-Dicarboxyethyl)-AMP <=> Fumarate + AMP (R01083, EC 4.3.2.2). Catalysed by adenylosuccinate lyase: PZ638_00590, purB.
Step 3: AMP <=> ADP. ATP + AMP <=> 2 ADP (R00127, EC 2.7.4.3). Catalysed by adenylate kinase: adk (PZ638_05220).
Step 4: ADP <=> ATP. ATP + NDP <=> ADP + Nucleoside triphosphate (R00331, EC 2.7.4.6). Catalysed by nucleoside-diphosphate kinase: ndk.

## Reaction sequence 4
Step 1: ADP => dADP. dADP + Thioredoxin disulfide + H2O <=> Thioredoxin + ADP (R02017, EC 1.17.4.1). Catalysed by ribonucleoside-diphosphate reductase alpha chain: nrdA (PZ638_08320), nrdE (PZ638_15645); ribonucleoside-diphosphate reductase beta chain: nrdB (PZ638_08315), nrdF (PZ638_15650).
Step 2: dADP <=> dATP. ATP + dADP <=> ADP + dATP (R01137, EC 2.7.4.6). Catalysed by nucleoside-diphosphate kinase: ndk.
Step 3: New starting compound: GDP => dGDP. dGDP + Thioredoxin disulfide + H2O <=> GDP + Thioredoxin (R02019, EC 1.17.4.1). Catalysed by ribonucleoside-diphosphate reductase alpha chain: nrdA, nrdE; ribonucleoside-diphosphate reductase beta chain: nrdB, nrdF.
Step 4: dGDP <=> dGTP. ATP + dGDP <=> ADP + dGTP (R01857, EC 2.7.4.6). Catalysed by nucleoside-diphosphate kinase: ndk.
Step 5: New starting compound: CDP => dCDP. dCDP + Thioredoxin disulfide + H2O <=> Thioredoxin + CDP (R02024, EC 1.17.4.1). Catalysed by ribonucleoside-diphosphate reductase alpha chain: nrdA, nrdE; ribonucleoside-diphosphate reductase beta chain: nrdB, nrdF.
Step 6: dCDP => dCTP. ATP + dCDP <=> ADP + dCTP (R02326, EC 2.7.4.6). Catalysed by nucleoside-diphosphate kinase: ndk.
Step 7: New starting compound: UDP => dUDP. dUDP + Thioredoxin disulfide + H2O <=> Thioredoxin + UDP (R02018, EC 1.17.4.1). Catalysed by ribonucleoside-diphosphate reductase alpha chain: nrdA, nrdE; ribonucleoside-diphosphate reductase beta chain: nrdB, nrdF.
Step 8: dUDP => dUTP. ATP + dUDP <=> ADP + dUTP (R02331, EC 2.7.4.6). Catalysed by nucleoside-diphosphate kinase: ndk.

## Reaction sequence 5 (genes listed for only part of it)
Step 1: AMP => IMP. Reaction R00181. No gene is listed for this step.
Step 2: IMP => Inosine. IMP + H2O <=> Inosine + Orthophosphate (R01126, EC 3.1.3.5). Catalysed by 5'-nucleotidase: PZ638_09060; 5'/3'-nucleotidase: surE (PZ638_04705); 5'-nucleotidase / UDP-sugar diphosphatase: ushA (PZ638_05280).
Step 3: From the substrate of step 1: AMP => Adenosine. AMP + H2O <=> Adenosine + Orthophosphate (R00183, EC 3.1.3.5). Catalysed by 5'-nucleotidase: PZ638_09060; 5'/3'-nucleotidase: surE; 5'-nucleotidase / UDP-sugar diphosphatase: ushA.
Step 4: Adenosine => Inosine. Adenosine + H2O <=> Inosine + Ammonia (R01560, EC 3.5.4.4). Catalysed by adenosine deaminase: add (PZ638_10520), add (PZ638_13700); purine-nucleoside/S-methyl-5'-thioadenosine phosphorylase / adenosine deaminase: yfiH (PZ638_04570).
Step 5: Inosine <=> Hypoxanthine. Inosine + Orthophosphate <=> Hypoxanthine + alpha-D-Ribose 1-phosphate (R01863, EC 2.4.2.1). Catalysed by purine-nucleoside phosphorylase: PZ638_20585; purine-nucleoside phosphorylase: deoD (PZ638_03000); purine-nucleoside/S-methyl-5'-thioadenosine phosphorylase / adenosine deaminase: yfiH.
Step 6: Hypoxanthine => Xanthine. Reaction R01768 or R01769. No gene is listed for this step.
Step 7: Xanthine => Urate. Reaction R02103 or R02107. No gene is listed for this step.

## Reaction sequence 6 (genes listed for only part of it)
Step 1: GMP => Guanosine. GMP + H2O <=> Guanosine + Orthophosphate (R01227, EC 3.1.3.5). Catalysed by 5'-nucleotidase: PZ638_09060; 5'/3'-nucleotidase: surE; 5'-nucleotidase / UDP-sugar diphosphatase: ushA.
Step 2: Guanosine <=> Guanine. Guanosine + Orthophosphate <=> Guanine + alpha-D-Ribose 1-phosphate (R02147, EC 2.4.2.1). Catalysed by purine-nucleoside phosphorylase: PZ638_20585; purine-nucleoside phosphorylase: deoD; purine-nucleoside/S-methyl-5'-thioadenosine phosphorylase / adenosine deaminase: yfiH.
Step 3: Guanine => Xanthine. Guanine + H2O <=> Xanthine + Ammonia (R01676, EC 3.5.4.3). Catalysed by guanine deaminase: PZ638_03860.
Step 4: Xanthine => Urate. Reaction R02103 or R02107. No gene is listed for this step.

## Further reactions
  Urate => 5-Hydroxyisourate. Urate + NADH + H+ + Oxygen <=> 5-Hydroxyisourate + NAD+ + H2O (R09514, EC 1.14.13.113). Catalysed by FAD-dependent urate hydroxylase: PZ638_07795.
  D-Ribose 5-phosphate => 5-Phospho-alpha-D-ribose 1-diphosphate. ATP + D-Ribose 5-phosphate <=> AMP + 5-Phospho-alpha-D-ribose 1-diphosphate (R01049, EC 2.7.6.1). Catalysed by ribose-phosphate pyrophosphokinase: prs (PZ638_11735).
  1-(5'-Phosphoribosyl)-5-amino-4-imidazolecarboxamide <=> 5-Amino-4-imidazolecarboxyamide. 1-(5'-Phosphoribosyl)-5-amino-4-imidazolecarboxamide + Diphosphate <=> 5-Amino-4-imidazolecarboxyamide + 5-Phospho-alpha-D-ribose 1-diphosphate (R04378, EC 2.4.2.7). Catalysed by adenine phosphoribosyltransferase: apt (PZ638_05195).
  AMP => Adenine. AMP + H2O <=> Adenine + D-Ribose 5-phosphate (R00182, EC 3.2.2.4). Catalysed by AMP nucleosidase: PZ638_10880; pyrimidine/purine-5'-nucleotide nucleosidase: ppnN (PZ638_15980).
  Adenine => Hypoxanthine. Adenine + H2O <=> Hypoxanthine + Ammonia (R01244, EC 3.5.4.2). Catalysed by adenine deaminase: PZ638_04830.
  Hypoxanthine => IMP. IMP + Diphosphate <=> Hypoxanthine + 5-Phospho-alpha-D-ribose 1-diphosphate (R01132, EC 2.4.2.8). Catalysed by hypoxanthine phosphoribosyltransferase: hpt (PZ638_04990).
  Adenine <=> Deoxyadenosine. Deoxyadenosine + Orthophosphate <=> Adenine + 2-Deoxy-D-ribose 1-phosphate (R02557, EC 2.4.2.1). Catalysed by purine-nucleoside phosphorylase: PZ638_20585; purine-nucleoside phosphorylase: deoD.
  dAMP <=> dADP. ATP + dAMP <=> ADP + dADP (R01547, EC 2.7.4.3). Catalysed by adenylate kinase: adk.
  dAMP <=> Deoxyadenosine. dAMP + H2O <=> Deoxyadenosine + Orthophosphate (R02088, EC 3.1.3.5, 3.1.3.89). Catalysed by 5'-nucleotidase: PZ638_09060; 5'/3'-nucleotidase: surE; 5'-deoxynucleotidase: yfbR (PZ638_08165); 5'-nucleotidase / UDP-sugar diphosphatase: ushA.
  Deoxyadenosine => Deoxyinosine. Deoxyadenosine + H2O <=> Deoxyinosine + Ammonia (R02556, EC 3.5.4.4). Catalysed by adenosine deaminase: add.
  Deoxyinosine <=> Hypoxanthine. Deoxyinosine + Orthophosphate <=> Hypoxanthine + 2-Deoxy-D-ribose 1-phosphate (R02748, EC 2.4.2.1). Catalysed by purine-nucleoside phosphorylase: PZ638_20585; purine-nucleoside phosphorylase: deoD.
  AMP <=> Adenine. AMP + Diphosphate <=> Adenine + 5-Phospho-alpha-D-ribose 1-diphosphate (R00190, EC 2.4.2.7). Catalysed by adenine phosphoribosyltransferase: apt.
  Inosine <=> IMP. ATP + Inosine <=> ADP + IMP (R01131, EC 2.7.1.73). Catalysed by inosine kinase: PZ638_05235.
  Inosine => Hypoxanthine. Inosine + H2O <=> Hypoxanthine + D-Ribose (R01770, EC 3.2.2.2). Catalysed by inosine/uridine nucleosidase: PZ638_02510, PZ638_02840.
  Adenosine <=> Adenine. Adenosine + Orthophosphate <=> Adenine + alpha-D-Ribose 1-phosphate (R01561, EC 2.4.2.1). Catalysed by purine-nucleoside phosphorylase: PZ638_20585; purine-nucleoside phosphorylase: deoD; purine-nucleoside/S-methyl-5'-thioadenosine phosphorylase / adenosine deaminase: yfiH.
  Xanthine => Xanthosine 5'-phosphate. Xanthosine 5'-phosphate + Diphosphate <=> Xanthine + 5-Phospho-alpha-D-ribose 1-diphosphate (R02142, EC 2.4.2.22, 2.4.2.8). Catalysed by hypoxanthine phosphoribosyltransferase: hpt; xanthine phosphoribosyltransferase: gpt (PZ638_04410).
  Xanthosine 5'-phosphate => Xanthosine. Xanthosine 5'-phosphate + H2O <=> Xanthosine + Orthophosphate (R02719, EC 3.1.3.5). Catalysed by 5'-nucleotidase: PZ638_09060; 5'/3'-nucleotidase: surE; 5'-nucleotidase / UDP-sugar diphosphatase: ushA.
  Xanthosine <=> Xanthine. Xanthosine + Orthophosphate <=> Xanthine + alpha-D-Ribose 1-phosphate (R02297, EC 2.4.2.1). Catalysed by purine-nucleoside phosphorylase: PZ638_20585; purine-nucleoside phosphorylase: deoD.
  Urea => HCO3- + Ammonia. Urea + 2 H2O <=> HCO3- + 2 Ammonia (R13420, EC 3.5.1.5). Catalysed by urease subunit alpha: ureC (PZ638_16470); urease subunit beta: PZ638_16465; urease subunit gamma: PZ638_16460.
  Carbamoyl phosphate => HCO3- + Ammonia. ATP + Ammonia + HCO3- <=> ADP + Carbamoyl phosphate + H2O (R00150, EC 2.7.2.2). Catalysed by carbamate kinase: PZ638_00785.
  P1,P4-Bis(5'-adenosyl)tetraphosphate => ADP. P1,P4-Bis(5'-adenosyl)tetraphosphate + H2O <=> 2 ADP (R00125, EC 3.6.1.41). Catalysed by bis(5'-nucleosyl)-tetraphosphatase (symmetrical): apaH (PZ638_16175).
  ATP => AMP. ATP + H2O <=> AMP + Diphosphate (R00087, EC 3.6.1.9). Catalysed by nucleoside triphosphate diphosphatase: mazG (PZ638_05120).
  ATP => 3',5'-Cyclic AMP. ATP <=> 3',5'-Cyclic AMP + Diphosphate (R00089, EC 4.6.1.1). Catalysed by adenylate cyclase, class 1: PZ638_19500; adenylate cyclase, class 2: PZ638_09095.
  3',5'-Cyclic AMP => AMP. 3',5'-Cyclic AMP + H2O <=> AMP (R00191, EC 3.1.4.53). Catalysed by 3',5'-cyclic-AMP phosphodiesterase: cpdA (PZ638_16215).
  ATP => dATP. ATP + Formate <=> dATP + CO2 + H2O (R11634, EC 1.1.98.6). Catalysed by ribonucleoside-triphosphate reductase (formate): nrdD (PZ638_18915).
  GMP <=> Guanosine. ATP + Guanosine <=> ADP + GMP (R01228, EC 2.7.1.73). Catalysed by inosine kinase: PZ638_05235.
  Guanine => GMP. GMP + Diphosphate <=> Guanine + 5-Phospho-alpha-D-ribose 1-diphosphate (R01229, EC 2.4.2.22, 2.4.2.8). Catalysed by hypoxanthine phosphoribosyltransferase: hpt; xanthine phosphoribosyltransferase: gpt.
  dGTP => dGMP. dGTP + H2O <=> dGMP + Diphosphate (R01855, EC 3.6.1.-). Catalysed by XTP/dITP diphosphohydrolase: PZ638_04245.
  dGMP <=> Deoxyguanosine. dGMP + H2O <=> Deoxyguanosine + Orthophosphate (R01968, EC 3.1.3.5, 3.1.3.89). Catalysed by 5'-nucleotidase: PZ638_09060; 5'/3'-nucleotidase: surE; 5'-deoxynucleotidase: yfbR; 5'-nucleotidase / UDP-sugar diphosphatase: ushA.
  dGMP <=> dGDP. ATP + dGMP <=> ADP + dGDP (R02090, EC 2.7.4.8). Catalysed by guanylate kinase: gmk.
  N6-Succino-2-amino-2'-deoxyadenylate => dZMP. N6-Succino-2-amino-2'-deoxyadenylate <=> dZMP + Fumarate (R12851, EC 4.3.2.2). Catalysed by adenylosuccinate lyase: PZ638_00590, purB.
  dZMP => dZDP. dZMP + ATP <=> dZDP + ADP (R12852, EC 2.7.4.8). Catalysed by guanylate kinase: gmk.
  dZDP => dZTP. dZDP + ATP <=> dZTP + ADP (R12853, EC 2.7.4.6). Catalysed by nucleoside-diphosphate kinase: ndk.
  Deoxyguanosine <=> Guanine. Deoxyguanosine + Orthophosphate <=> Guanine + 2-Deoxy-D-ribose 1-phosphate (R01969, EC 2.4.2.1). Catalysed by purine-nucleoside phosphorylase: PZ638_20585; purine-nucleoside phosphorylase: deoD.
  dGTP => Deoxyguanosine. dGTP + H2O <=> Deoxyguanosine + Triphosphate (R01856, EC 3.1.5.1). Catalysed by dGTPase: dgt (PZ638_05105), PZ638_06935.
  GTP => GMP. GTP + H2O <=> GMP + Diphosphate (R00426, EC 3.6.1.9). Catalysed by nucleoside triphosphate diphosphatase: mazG.
  GTP => Guanosine 3'-diphosphate 5'-triphosphate. ATP + GTP <=> AMP + Guanosine 3'-diphosphate 5'-triphosphate (R00429, EC 2.7.6.5). Catalysed by GTP pyrophosphokinase: relA (PZ638_05115); GTP diphosphokinase / guanosine-3',5'-bis(diphosphate) 3'-diphosphatase: spoT (PZ638_01255).
  Guanosine 3'-diphosphate 5'-triphosphate <=> Guanosine 3',5'-bis(diphosphate). Guanosine 3'-diphosphate 5'-triphosphate + H2O <=> Guanosine 3',5'-bis(diphosphate) + Orthophosphate (R03409, EC 3.6.1.11, 3.6.1.40). Catalysed by exopolyphosphatase / guanosine-5'-triphosphate,3'-diphosphate pyrophosphatase: PZ638_09440, gppA (PZ638_19635).
  Guanosine 3',5'-bis(diphosphate) <=> GDP. Guanosine 3',5'-bis(diphosphate) + H2O <=> GDP + Diphosphate (R00336, EC 3.1.7.2). Catalysed by GTP diphosphokinase / guanosine-3',5'-bis(diphosphate) 3'-diphosphatase: spoT.
  GTP => 3',5'-Cyclic GMP. GTP <=> 3',5'-Cyclic GMP + Diphosphate (R00434, EC 4.6.1.1). Catalysed by adenylate cyclase, class 1: PZ638_19500; adenylate cyclase, class 2: PZ638_09095.
  GTP => dGTP. GTP + Formate <=> dGTP + CO2 + H2O (R11633, EC 1.1.98.6). Catalysed by ribonucleoside-triphosphate reductase (formate): nrdD.
  ITP => IDP. ITP + H2O <=> IDP + Orthophosphate (R00719, EC 3.6.1.73). Catalysed by inosine/xanthosine triphosphatase: yjjX (PZ638_03100).
  IDP <=> ITP. ATP + IDP <=> ADP + ITP (R00722, EC 2.7.4.6). Catalysed by nucleoside-diphosphate kinase: ndk.
  ITP => IMP. ITP + H2O <=> IMP + Diphosphate (R00720, EC 3.6.1.66). Catalysed by XTP/dITP diphosphohydrolase: PZ638_04245; nucleoside triphosphate diphosphatase: mazG.
  ADP-ribose => D-Ribose 5-phosphate. ADP-ribose + H2O <=> AMP + D-Ribose 5-phosphate (R01054, EC 3.6.1.13, 3.6.1.-). Catalysed by ADP-ribose diphosphatase: nudF (PZ638_16220); ADP compounds hydrolase: nudE (PZ638_00460).
  alpha-D-Ribose 1-phosphate <=> D-Ribose 5-phosphate (R01057, EC 5.4.2.2, 5.4.2.7). Catalysed by phosphoglucomutase: pgm (PZ638_14290); phosphopentomutase: deoB (PZ638_02995).
  XTP => Xanthosine 5'-phosphate. XTP + H2O <=> Xanthosine 5'-phosphate + Diphosphate (R02720, EC 3.6.1.66). Catalysed by XTP/dITP diphosphohydrolase: PZ638_04245.
  dIDP <=> dITP. ATP + dIDP <=> ADP + dITP (R03530, EC 2.7.4.6). Catalysed by nucleoside-diphosphate kinase: ndk.
  dITP => 2'-Deoxyinosine 5'-phosphate. dITP + H2O <=> 2'-Deoxyinosine 5'-phosphate + Diphosphate (R03531, EC 3.6.1.66). Catalysed by XTP/dITP diphosphohydrolase: PZ638_04245.
  2',3'-Cyclic AMP => 3'-AMP. 2',3'-Cyclic AMP + H2O <=> 3'-AMP (R03537, EC 3.1.4.16). Catalysed by 2',3'-cyclic-nucleotide 2'-phosphodiesterase / 3'-nucleotidase: PZ638_03345.
  3'-AMP => Adenosine. 3'-AMP + H2O <=> Adenosine + Orthophosphate (R01562, EC 3.1.3.6). Catalysed by 2',3'-cyclic-nucleotide 2'-phosphodiesterase / 3'-nucleotidase: PZ638_03345; 5'/3'-nucleotidase: surE.
  2',3'-Cyclic GMP => Guanosine 3'-phosphate. 2',3'-Cyclic GMP + H2O <=> Guanosine 3'-phosphate (R05135, EC 3.1.4.16). Catalysed by 2',3'-cyclic-nucleotide 2'-phosphodiesterase / 3'-nucleotidase: PZ638_03345.
  Guanosine 3'-phosphate => Guanosine. Guanosine 3'-phosphate + H2O <=> Guanosine + Orthophosphate (R02148, EC 3.1.3.6). Catalysed by 2',3'-cyclic-nucleotide 2'-phosphodiesterase / 3'-nucleotidase: PZ638_03345; 5'/3'-nucleotidase: surE.
  Sulfate => Adenylyl sulfate. ATP + Sulfate <=> Diphosphate + Adenylyl sulfate (R00529, EC 2.7.7.4). Catalysed by sulfate adenylyltransferase subunit 1: cysN (PZ638_04675); sulfate adenylyltransferase subunit 2: cysD (PZ638_04670).
  Adenylyl sulfate => 3'-Phosphoadenylyl sulfate. ATP + Adenylyl sulfate <=> ADP + 3'-Phosphoadenylyl sulfate (R00509, EC 2.7.1.25). Catalysed by adenylylsulfate kinase: cysC (PZ638_04680).

Name of this pathway: Purine metabolism - Providencia hangzhouensis
KEGG pathway phag00230
Class: Metabolism > Nucleotide metabolism

## Modules complete in this genome
  De novo purine biosynthesis, PRPP + glutamine => IMP (M00048)
  Adenine ribonucleotide biosynthesis, IMP => ADP,ATP (M00049)
  Guanine ribonucleotide biosynthesis, IMP => GDP,GTP (M00050)
  Deoxyribonucleotide biosynthesis, ADP/GDP/CDP/UDP => dATP/dGTP/dCTP/dUTP (M00053)
  PRPP biosynthesis, ribose-5P => PRPP (M00005)
